# RNA processing > organelle machinery > post-transcriptional gene expression regulation > plastidial transcript stability factor (HCF152)

Organism: Oryza sativa Kitaake
Source: MapMan bin assignment (PLAZA 5.0)

Genes assigned to this bin (2):
- OsKitaake11g000048
- OsKitaake12g002000

Identifier: 16.11.5.4
Parent bin: RNA processing > organelle machinery > post-transcriptional gene expression regulation
